Organism: Mus musculus (translated from human by orthology)

Regulation collected from pathway and interaction resources:
- Foxp3 (Forkhead box protein P3) regulates transcription of [this gene product] [HTRIdb; PMID 20554955]

Target: Or2t48
Identifier: Q8VGD9